Pathway: Polyketide sugar unit biosynthesis - Cupriavidus metallidurans
KEGG pathway rme00523
Organism: Cupriavidus metallidurans (Prokaryotes > Bacteria > Betaproteobacteria > Cupriavidus)
Projected from a reference pathway through KEGG orthologs, so not all of it need apply to this organism.
Class: Metabolism > Metabolism of terpenoids and polyketides

## dTDP-L-Rha biosynthesis, Glc-1P => dTDP-L-Rha (module M00793, complete in this genome)
Step 1: D-Glucose 1-phosphate => dTDP-glucose. dTTP + D-Glucose 1-phosphate <=> Diphosphate + dTDP-glucose (R02328, EC 2.7.7.24). Catalysed by glucose-1-phosphate thymidylyltransferase: rfbA (Rmet_2733).
Step 2: dTDP-glucose => dTDP-4-oxo-6-deoxy-D-glucose. dTDP-glucose <=> dTDP-4-oxo-6-deoxy-D-glucose + H2O (R06513, EC 4.2.1.46). Catalysed by dTDP-glucose 4,6-dehydratase: rfbB (Rmet_2735).
Step 3: dTDP-4-oxo-6-deoxy-D-glucose <=> dTDP-4-dehydro-beta-L-rhamnose (R06514, EC 5.1.3.13). Catalysed by dTDP-4-dehydrorhamnose 3,5-epimerase: rfbC (Rmet_2732).
Step 4: dTDP-4-dehydro-beta-L-rhamnose => dTDP-L-rhamnose. dTDP-L-rhamnose + NADP+ <=> dTDP-4-dehydro-beta-L-rhamnose + NADPH + H+ (R02777, EC 1.1.1.133). Catalysed by dTDP-4-dehydrorhamnose reductase: rfbD (Rmet_2734).

## Modules complete in this genome
- dTDP-L-Rha biosynthesis, Glc-1P => dTDP-L-Rha (M00793)
